MapMan bin: Coenzyme metabolism > NAD/NADP biosynthesis > NAD homeostasis > nicotinate N-methyltransferase
Species: Malus domestica
Database: MapMan bin assignment (PLAZA 5.0)
Identifier: 7.9.6.1
Parent bin: Coenzyme metabolism > NAD/NADP biosynthesis > NAD homeostasis

Genes assigned to this bin (1):
- MD12G1103500
